Organism: Morus notabilis
Source: PlantRegMap
Method: promoter scan with the factor's binding motif, no further support

Genes with the motif in their promoter (166):
L484_010078, L484_005404, L484_004105, L484_025966, L484_022078, L484_020127, Bifunctional, L484_019687, L484_016205, L484_022738, L484_020740, L484_004368, L484_002000, L484_009879, L484_004396, L484_020383, L484_015857, L484_008005, L484_015373, L484_021382, L484_002207, L484_008828, L484_025394, L484_011917, L484_025665,
L484_016326, L484_022451, L484_007987, L484_021571, L484_026801, L484_011586, L484_006905, L484_013515, L484_004050, L484_025945, L484_022630, L484_008269, L484_018814, L484_020939, L484_004398, L484_013633, L484_018737, L484_002255, L484_027995, L484_027742, L484_008655, L484_024073, L484_015903, L484_011233, L484_000852,
L484_013530, L484_026790, L484_023055, L484_000853, L484_024609, L484_000528, L484_020448, L484_017939, L484_014057, L484_021163, L484_018167, L484_026233, L484_020198, L484_018704, L484_025861, L484_013013, L484_025903, L484_004285, L484_002205, L484_022187, L484_021131, L484_027172, L484_016323, L484_018766, L484_010284,
L484_013413, L484_011611, L484_015434, L484_020197, L484_024378, L484_014863, L484_003734, L484_027968, L484_017230, L484_015337, L484_001355, L484_006329, L484_025234, TMV, L484_015794, L484_002662, L484_027027, L484_022734, L484_008094, L484_024144, L484_006627, L484_019723, L484_005856, L484_027790, L484_011198,
L484_010461, L484_025720, Ethylene-responsive, L484_006578, L484_010115, L484_027102, L484_019463, L484_000134, L484_023040, L484_000087, L484_027025, L484_026111, L484_003849, L484_017077, L484_008773, L484_008524, L484_007530, L484_014692, L484_018124, L484_013436, L484_023089, L484_000209, L484_004921, L484_018370, L484_011139,
L484_002111, L484_018114, L484_027501, L484_003795, L484_008564, L484_004493, L484_021259, L484_025075, L484_012812, L484_008074, L484_026634, L484_027165, L484_009878, L484_018543, L484_019504, L484_005206, L484_018647, L484_016410, L484_016167, L484_021084, L484_026992, L484_007994, L484_013629, L484_017609, hypothetical,
L484_004924, L484_017142, L484_000288, L484_015283, L484_006864, L484_002887, L484_007278, L484_002886, L484_017391, L484_003375, L484_024964, L484_016207, L484_010879, L484_009412, L484_011610, L484_016799

Regulon: L484_025446 targets
